A KEGG organism pathway
Organism: Klebsiella variicola DSM 15968 (Prokaryotes > Bacteria > Enterobacteria > Klebsiella)
Projected from a reference pathway through KEGG orthologs, so not all of it need apply to this organism.

Genes
  SP68_23815: arginase [K01476; EC 3.5.3.1]
  SP68_11075: ornithine decarboxylase [K01581; EC 4.1.1.17]

This pathway is Efferocytosis - Klebsiella variicola DSM 15968.
KEGG pathway kvq04148
Class: Cellular Processes > Transport and catabolism
